# Fatty acid biosynthesis - Halobacteroides halobius
KEGG pathway hhl00061
Organism: Halobacteroides halobius (Prokaryotes > Bacteria > Clostridia > Halobacteroides)
The steps and any description are KEGG's general ones. This genome's genes are matched to them by orthology.
Only part of this genome's gene assignments is listed here.
Class: Metabolism > Lipid metabolism

Fatty acid biosynthesis, elongation (module M00083, complete in this genome)
1. Acetyl-[acyl-carrier protein] + Malonyl-[acyl-carrier protein] => Acetoacetyl-[acp]. Acetyl-[acyl-carrier protein] + Malonyl-[acyl-carrier protein] <=> Acetoacetyl-[acp] + CO2 + Acyl-carrier protein (R04355, EC 2.3.1.179). Catalysed by 3-oxoacyl-[acyl-carrier-protein] synthase II: Halha_1415.
2. Acetoacetyl-[acp] <=> (3R)-3-Hydroxybutanoyl-[acyl-carrier protein]. (3R)-3-Hydroxybutanoyl-[acyl-carrier protein] + NADP+ <=> Acetoacetyl-[acp] + NADPH + H+ (R04533, EC 1.1.1.100). Catalysed by 3-oxoacyl-[acyl-carrier protein] reductase: Halha_1418, Halha_1553.
3. (3R)-3-Hydroxybutanoyl-[acyl-carrier protein] <=> But-2-enoyl-[acyl-carrier protein]. (3R)-3-Hydroxybutanoyl-[acyl-carrier protein] <=> But-2-enoyl-[acyl-carrier protein] + H2O (R04428, EC 4.2.1.59). Catalysed by 3-hydroxyacyl-[acyl-carrier-protein] dehydratase: Halha_2426.
4. But-2-enoyl-[acyl-carrier protein] <=> Butyryl-[acp]. Butyryl-[acp] + NAD+ <=> But-2-enoyl-[acyl-carrier protein] + NADH + H+ (R04429, EC 1.3.1.9). Catalysed by enoyl-[acyl-carrier protein] reductase II: Halha_1420.
5. Butyryl-[acp] + Malonyl-[acyl-carrier protein] => 3-Oxohexanoyl-[acp]. Butyryl-[acp] + Malonyl-[acyl-carrier protein] <=> 3-Oxohexanoyl-[acp] + CO2 + Acyl-carrier protein (R04952, EC 2.3.1.179). Catalysed by 3-oxoacyl-[acyl-carrier-protein] synthase II: Halha_1415.
6. 3-Oxohexanoyl-[acp] <=> (3R)-3-Hydroxyhexanoyl-[acyl-carrier protein]. (3R)-3-Hydroxyhexanoyl-[acyl-carrier protein] + NADP+ <=> 3-Oxohexanoyl-[acp] + NADPH + H+ (R04953, EC 1.1.1.100). Catalysed by 3-oxoacyl-[acyl-carrier protein] reductase: Halha_1418, Halha_1553.
7. (3R)-3-Hydroxyhexanoyl-[acyl-carrier protein] <=> trans-Hex-2-enoyl-[acp]. (3R)-3-Hydroxyhexanoyl-[acyl-carrier protein] <=> trans-Hex-2-enoyl-[acp] + H2O (R04954, EC 4.2.1.59). Catalysed by 3-hydroxyacyl-[acyl-carrier-protein] dehydratase: Halha_2426.
8. trans-Hex-2-enoyl-[acp] <=> Hexanoyl-[acp]. Hexanoyl-[acp] + NAD+ <=> trans-Hex-2-enoyl-[acp] + NADH + H+ (R04955, EC 1.3.1.9). Catalysed by enoyl-[acyl-carrier protein] reductase II: Halha_1420.
9. Hexanoyl-[acp] + Malonyl-[acyl-carrier protein] => 3-Oxooctanoyl-[acp]. Hexanoyl-[acp] + Malonyl-[acyl-carrier protein] <=> 3-Oxooctanoyl-[acp] + CO2 + Acyl-carrier protein (R04957, EC 2.3.1.179). Catalysed by 3-oxoacyl-[acyl-carrier-protein] synthase II: Halha_1415.
10. 3-Oxooctanoyl-[acp] <=> (3R)-3-Hydroxyoctanoyl-[acyl-carrier protein]. (3R)-3-Hydroxyoctanoyl-[acyl-carrier protein] + NADP+ <=> 3-Oxooctanoyl-[acp] + NADPH + H+ (R04536, EC 1.1.1.100). Catalysed by 3-oxoacyl-[acyl-carrier protein] reductase: Halha_1418, Halha_1553.
11. (3R)-3-Hydroxyoctanoyl-[acyl-carrier protein] <=> trans-Oct-2-enoyl-[acp]. (3R)-3-Hydroxyoctanoyl-[acyl-carrier protein] <=> trans-Oct-2-enoyl-[acp] + H2O (R04537, EC 4.2.1.59). Catalysed by 3-hydroxyacyl-[acyl-carrier-protein] dehydratase: Halha_2426.
12. trans-Oct-2-enoyl-[acp] <=> Octanoyl-[acp]. Octanoyl-[acp] + NAD+ <=> trans-Oct-2-enoyl-[acp] + NADH + H+ (R04958, EC 1.3.1.9). Catalysed by enoyl-[acyl-carrier protein] reductase II: Halha_1420.
13. Octanoyl-[acp] + Malonyl-[acyl-carrier protein] => 3-Oxodecanoyl-[acp]. Octanoyl-[acp] + Malonyl-[acyl-carrier protein] <=> 3-Oxodecanoyl-[acp] + CO2 + Acyl-carrier protein (R04960, EC 2.3.1.179). Catalysed by 3-oxoacyl-[acyl-carrier-protein] synthase II: Halha_1415.
14. 3-Oxodecanoyl-[acp] <=> (3R)-3-Hydroxydecanoyl-[acyl-carrier protein]. (3R)-3-Hydroxydecanoyl-[acyl-carrier protein] + NADP+ <=> 3-Oxodecanoyl-[acp] + NADPH (R04534, EC 1.1.1.100). Catalysed by 3-oxoacyl-[acyl-carrier protein] reductase: Halha_1418, Halha_1553.
15. (3R)-3-Hydroxydecanoyl-[acyl-carrier protein] <=> trans-Dec-2-enoyl-[acp]. (3R)-3-Hydroxydecanoyl-[acyl-carrier protein] <=> trans-Dec-2-enoyl-[acp] + H2O (R04535, EC 4.2.1.59). Catalysed by 3-hydroxyacyl-[acyl-carrier-protein] dehydratase: Halha_2426.
16. trans-Dec-2-enoyl-[acp] <=> Decanoyl-[acp]. Decanoyl-[acp] + NAD+ <=> trans-Dec-2-enoyl-[acp] + NADH + H+ (R04961, EC 1.3.1.9). Catalysed by enoyl-[acyl-carrier protein] reductase II: Halha_1420.
17. Decanoyl-[acp] + Malonyl-[acyl-carrier protein] => 3-Oxododecanoyl-[acp]. Decanoyl-[acp] + Malonyl-[acyl-carrier protein] <=> 3-Oxododecanoyl-[acp] + CO2 + Acyl-carrier protein (R04963, EC 2.3.1.179). Catalysed by 3-oxoacyl-[acyl-carrier-protein] synthase II: Halha_1415.
18. 3-Oxododecanoyl-[acp] <=> (3R)-3-Hydroxydodecanoyl-[acyl-carrier protein]. (3R)-3-Hydroxydodecanoyl-[acyl-carrier protein] + NADP+ <=> 3-Oxododecanoyl-[acp] + NADPH + H+ (R04964, EC 1.1.1.100). Catalysed by 3-oxoacyl-[acyl-carrier protein] reductase: Halha_1418, Halha_1553.
19. (3R)-3-Hydroxydodecanoyl-[acyl-carrier protein] <=> trans-Dodec-2-enoyl-[acp]. (3R)-3-Hydroxydodecanoyl-[acyl-carrier protein] <=> trans-Dodec-2-enoyl-[acp] + H2O (R04965, EC 4.2.1.59). Catalysed by 3-hydroxyacyl-[acyl-carrier-protein] dehydratase: Halha_2426.
20. trans-Dodec-2-enoyl-[acp] <=> Dodecanoyl-[acyl-carrier protein]. Dodecanoyl-[acyl-carrier protein] + NAD+ <=> trans-Dodec-2-enoyl-[acp] + NADH + H+ (R04724, EC 1.3.1.9). Catalysed by enoyl-[acyl-carrier protein] reductase II: Halha_1420.
21. Dodecanoyl-[acyl-carrier protein] + Malonyl-[acyl-carrier protein] => 3-Oxotetradecanoyl-[acp]. Dodecanoyl-[acyl-carrier protein] + Malonyl-[acyl-carrier protein] <=> 3-Oxotetradecanoyl-[acp] + CO2 + Acyl-carrier protein (R04726, EC 2.3.1.179). Catalysed by 3-oxoacyl-[acyl-carrier-protein] synthase II: Halha_1415.
22. 3-Oxotetradecanoyl-[acp] <=> (3R)-3-Hydroxytetradecanoyl-[acyl-carrier protein]. (3R)-3-Hydroxytetradecanoyl-[acyl-carrier protein] + NADP+ <=> 3-Oxotetradecanoyl-[acp] + NADPH + H+ (R04566, EC 1.1.1.100). Catalysed by 3-oxoacyl-[acyl-carrier protein] reductase: Halha_1418, Halha_1553.
23. (3R)-3-Hydroxytetradecanoyl-[acyl-carrier protein] <=> trans-Tetradec-2-enoyl-[acp]. (3R)-3-Hydroxytetradecanoyl-[acyl-carrier protein] <=> trans-Tetradec-2-enoyl-[acp] + H2O (R04568, EC 4.2.1.59). Catalysed by 3-hydroxyacyl-[acyl-carrier-protein] dehydratase: Halha_2426.
24. trans-Tetradec-2-enoyl-[acp] <=> Tetradecanoyl-[acp]. Tetradecanoyl-[acp] + NAD+ <=> trans-Tetradec-2-enoyl-[acp] + NADH + H+ (R04966, EC 1.3.1.9). Catalysed by enoyl-[acyl-carrier protein] reductase II: Halha_1420.
25. Tetradecanoyl-[acp] + Malonyl-[acyl-carrier protein] => 3-Oxohexadecanoyl-[acp]. Tetradecanoyl-[acp] + Malonyl-[acyl-carrier protein] <=> 3-Oxohexadecanoyl-[acp] + CO2 + Acyl-carrier protein (R04968, EC 2.3.1.179). Catalysed by 3-oxoacyl-[acyl-carrier-protein] synthase II: Halha_1415.
26. 3-Oxohexadecanoyl-[acp] <=> (3R)-3-Hydroxypalmitoyl-[acyl-carrier protein]. (3R)-3-Hydroxypalmitoyl-[acyl-carrier protein] + NADP+ <=> 3-Oxohexadecanoyl-[acp] + NADPH + H+ (R04543, EC 1.1.1.100). Catalysed by 3-oxoacyl-[acyl-carrier protein] reductase: Halha_1418, Halha_1553.
27. (3R)-3-Hydroxypalmitoyl-[acyl-carrier protein] <=> trans-Hexadec-2-enoyl-[acp]. (3R)-3-Hydroxypalmitoyl-[acyl-carrier protein] <=> trans-Hexadec-2-enoyl-[acp] + H2O (R04544, EC 4.2.1.59). Catalysed by 3-hydroxyacyl-[acyl-carrier-protein] dehydratase: Halha_2426.
28. trans-Hexadec-2-enoyl-[acp] <=> Hexadecanoyl-[acp]. Hexadecanoyl-[acp] + NAD+ <=> trans-Hexadec-2-enoyl-[acp] + NADH + H+ (R04969, EC 1.3.1.9). Catalysed by enoyl-[acyl-carrier protein] reductase II: Halha_1420.

Fatty acid biosynthesis, initiation (module M00082, partly present)
1. Acetyl-CoA <=> Malonyl-CoA. ATP + Acetyl-CoA + HCO3- <=> ADP + Orthophosphate + Malonyl-CoA (R00742, EC 6.4.1.2). Catalysed by acetyl-CoA carboxylase, biotin carboxylase subunit: Halha_0542; acetyl-CoA carboxylase carboxyl transferase subunit alpha: Halha_0397; acetyl-CoA carboxylase carboxyl transferase subunit beta: Halha_0396.
2. Malonyl-CoA => Malonyl-[acyl-carrier protein]. Malonyl-CoA + Acyl-carrier protein <=> CoA + Malonyl-[acyl-carrier protein] (R01626, EC 2.3.1.39). Catalysed by [acyl-carrier-protein] S-malonyltransferase: Halha_1419.
3. From the substrate of step 1: Acetyl-CoA => Acetyl-[acyl-carrier protein]. Reaction R01624.
4. Acetyl-[acyl-carrier protein] + Malonyl-[acyl-carrier protein] => Acetoacetyl-[acp]. Reaction R04355 (Halha_1415), as in step 1 of module M00083.
  Alternative to steps 3-4: Acetyl-CoA + Malonyl-[acyl-carrier protein] => Acetoacetyl-[acp]. Acetyl-CoA + Malonyl-[acyl-carrier protein] <=> Acetoacetyl-[acp] + CoA + CO2 (R10707, EC 2.3.1.180). Catalysed by 3-oxoacyl-[acyl-carrier-protein] synthase III: Halha_1421.

Further reactions
  Hexadecanoic acid => Palmitoyl-CoA. ATP + Hexadecanoic acid + CoA <=> AMP + Palmitoyl-CoA + Diphosphate (R01280, EC 6.2.1.3). Catalysed by long-chain-fatty-acid---CoA ligase: Halha_0239.
  Acyl-[acyl-carrier protein] + Malonyl-[acyl-carrier protein] => 3-Oxoacyl-[acyl-carrier protein]. Acyl-[acyl-carrier protein] + Malonyl-[acyl-carrier protein] <=> 3-Oxoacyl-[acyl-carrier protein] + CO2 + Acyl-carrier protein (R02768, EC 2.3.1.179). Catalysed by 3-oxoacyl-[acyl-carrier-protein] synthase II: Halha_1415.
  3-Oxoacyl-[acyl-carrier protein] <=> (3R)-3-Hydroxyacyl-[acyl-carrier protein]. (3R)-3-Hydroxyacyl-[acyl-carrier protein] + NADP+ <=> 3-Oxoacyl-[acyl-carrier protein] + NADPH + H+ (R02767, EC 1.1.1.100). Catalysed by 3-oxoacyl-[acyl-carrier protein] reductase: Halha_1418, Halha_1553.
  (3R)-3-Hydroxyacyl-[acyl-carrier protein] <=> trans-2,3-Dehydroacyl-[acyl-carrier protein]. (3R)-3-Hydroxyacyl-[acyl-carrier protein] <=> trans-2,3-Dehydroacyl-[acyl-carrier protein] + H2O (R10208, EC 4.2.1.59). Catalysed by 3-hydroxyacyl-[acyl-carrier-protein] dehydratase: Halha_2426.
  trans-2,3-Dehydroacyl-[acyl-carrier protein] <=> Acyl-[acyl-carrier protein]. Acyl-[acyl-carrier protein] + NAD+ <=> trans-2,3-Dehydroacyl-[acyl-carrier protein] + NADH + H+ (R01403, EC 1.3.1.9). Catalysed by enoyl-[acyl-carrier protein] reductase II: Halha_1420.
  Hexadecanoyl-[acp] + Malonyl-[acyl-carrier protein] => 3-Oxostearoyl-[acp]. Hexadecanoyl-[acp] + Malonyl-[acyl-carrier protein] <=> 3-Oxostearoyl-[acp] + Acyl-carrier protein + CO2 (R07762, EC 2.3.1.179). Catalysed by 3-oxoacyl-[acyl-carrier-protein] synthase II: Halha_1415.
  3-Oxostearoyl-[acp] <=> (3R)-3-Hydroxyoctadecanoyl-[acyl-carrier protein]. 3-Oxostearoyl-[acp] + NADPH + H+ <=> (3R)-3-Hydroxyoctadecanoyl-[acyl-carrier protein] + NADP+ (R07763, EC 1.1.1.100). Catalysed by 3-oxoacyl-[acyl-carrier protein] reductase: Halha_1418, Halha_1553.
  (3R)-3-Hydroxyoctadecanoyl-[acyl-carrier protein] <=> (2E)-Octadecenoyl-[acp]. (3R)-3-Hydroxyoctadecanoyl-[acyl-carrier protein] <=> (2E)-Octadecenoyl-[acp] + H2O (R07764, EC 2.3.1.-, 4.2.1.-). Catalysed by 3-hydroxyacyl-[acyl-carrier-protein] dehydratase: Halha_2426.
  (2E)-Octadecenoyl-[acp] <=> Octadecanoyl-[acyl-carrier protein]. (2E)-Octadecenoyl-[acp] + NADH + H+ <=> Octadecanoyl-[acyl-carrier protein] + NAD+ (R07765, EC 1.3.1.9). Catalysed by enoyl-[acyl-carrier protein] reductase II: Halha_1420.
  Long-chain fatty acid => Long-chain acyl-CoA. ATP + Long-chain fatty acid + CoA <=> AMP + Diphosphate + Long-chain acyl-CoA (R00390, EC 6.2.1.3). Catalysed by long-chain-fatty-acid---CoA ligase: Halha_0239.

Modules complete in this genome
  beta-Oxidation, acyl-CoA synthesis (M00086)
  Fatty acid biosynthesis, elongation (M00083)
